AGORA2 Prevotella nanceiensis DSM 19126: Drug metabolism
Organism: Prevotella nanceiensis DSM 19126
6 reactions and 2 genes.
Reactions are grouped by the subsystem they have in other AGORA2 strains.

1. Glycerone Phosphate Phosphohydrolase (Fostamatinib), periplasmatic
   O2 [periplasm] + R788 (Fostamatinib) [periplasm] → CO2 [periplasm] + H+ [cytoplasm] + phosphate [cytoplasm] + R406 [periplasm]

2. Cytidine Deaminase (Gemcitabine)
   Gemcitabine + H2O + H+ → 2,2-Difluorodeoxyuridine + Ammonium  (cytoplasm)
   Genes: 1122988.3.174.peg

3. B-Galactosidase (Lactulose), Extracellular, periplasmatic
   H2O + Lactulose → D-Fructose + D-Galactose  (periplasm)

4. Nitric oxide reductase (Menaquinol), periplasmatic
   Menaquinol 8 [cytoplasm] + 2 Nitric oxide [periplasm] → H2O [periplasm] + Menaquinone 8 [cytoplasm] + Nitrous oxide [periplasm]

5. Pyrimidine-Nucleoside Phosphorylase (Brivudine)
   2 Brivudine + O2 + 2 phosphate → 2 (E)-5-(2-Bromovinyl)Uracil + 2 alpha-D-Ribose 1-phosphate  (cytoplasm)
   Genes: 1122988.3.291_17.peg

6. Pyrimidine-Nucleoside Phosphorylase (Sorivudine)
   phosphate + Sorivudine → (E)-5-(2-Bromovinyl)Uracil + alpha-D-Ribose 1-phosphate  (cytoplasm)
   Genes: 1122988.3.291_17.peg

Genes: 1122988.3.174.peg, 1122988.3.291_17.peg